Glycolysis in Savagea serpentis

Class: Carbohydrate degradation. Proteins placed by automatic annotation (unreviewed entries).

Sub-pathway: D-glyceraldehyde 3-phosphate and glycerone phosphate from D-glucose
Step 3 of 4: 6-phosphofructokinase (EC 2.7.1.11). Genes: pfkA (IRY55_10065, A0A8J7KLT3)
  beta-D-fructose 6-phosphate + ATP = beta-D-fructose 1,6-bisphosphate + ADP + H(+) [RHEA:16109]

Sub-pathway: D-glyceraldehyde 3-phosphate from glycerone phosphate
Step 1 of 1: triose-phosphate isomerase (EC 5.3.1.1). Genes: tpiA (IRY55_07500, A0A8J7GLP6)
  D-glyceraldehyde 3-phosphate = dihydroxyacetone phosphate [RHEA:18585]

Sub-pathway: pyruvate from D-glyceraldehyde 3-phosphate
Step 2 of 5: phosphoglycerate kinase (EC 2.7.2.3). Genes: pgk (IRY55_07505, A0A8J7KT53)
  (2R)-3-phosphoglycerate + ATP = (2R)-3-phospho-glyceroyl phosphate + ADP [RHEA:14801]
Step 3 of 5: phosphoglycerate mutase (2,3-diphosphoglycerate-dependent) (EC 5.4.2.11); phosphoglycerate mutase (2,3-diphosphoglycerate-independent) (EC 5.4.2.12). Genes: gpmI (IRY55_07495, A0A8J7KC97)
  (2R)-2-phosphoglycerate = (2R)-3-phosphoglycerate [RHEA:15901]
Step 4 of 5: phosphopyruvate hydratase (EC 4.2.1.11). Genes: eno (IRY55_07490, A0A8J7GCK2)
  (2R)-2-phosphoglycerate = phosphoenolpyruvate + H2O [RHEA:10164]
Step 5 of 5: pyruvate kinase (EC 2.7.1.40). Genes: pyk (IRY55_10060, A0A8J7G9I8)
  pyruvate + ATP = phosphoenolpyruvate + ADP + H(+) [RHEA:18157]

Not placed at a step:
Other members. Genes: IRY55_08305 (A0A8J7G6T1)
